Pathway: Bacterial chemotaxis - Lederbergia lenta
KEGG pathway blen02030
Organism: Lederbergia lenta (Prokaryotes > Bacteria > Bacilli > Lederbergia)
Projected from a reference pathway through KEGG orthologs, so not all of it need apply to this organism.
Class: Cellular Processes > Cell motility

Chemotaxis is the process by which cells sense chemical gradients in their environment and then move towards more favorable conditions. In chemotaxis, events at the receptors control autophosphorylation of the CheA histidine kinase, and the phosphohistidine is the substrate for the response regulator CheY, which catalyzes the transfer of the phosphoryl group to a conserved aspartate. The resulting CheY-P can interact with the switch mechanism in the motor. This interaction causes a change in behavior, such as in direction or speed of rotation of flagella.

## Interactions and regulation (reference wiring, genes placed by orthology)
* cheA activates cheY_1, cheB and cheV by phosphorylation.
* cheB activates and inhibits mcpA_4 group (mcpA_4, mcpB_6, yvaQ_2, mcpB_7) by demethylation.
* mcpA_4 group activates the complex of cheW_1/cheW_2 + cheA.
* cheY_1 acts indirectly on the complex of fliY + fliM + fliG.
* cheY_1 dissociates from cheC.
* cheC binds cheD.
* cheD activates mcpA_4 group.
* The complex of fliY + fliM + fliG acts indirectly on the complex of motA + motB.
* cheR activates and inhibits mcpA_4 group by methylation.
* fliY inhibits cheY_1 by dephosphorylation.
* D-Ribose activates rbsB_1/alsB/rbsB_3.

## Genes
* cheR (NCTC4824_01945): chemotaxis protein methyltransferase CheR [K00575; EC 2.1.1.80]
* fliG (NCTC4824_02669): flagellar motor switch protein FliG [K02410]
* fliM (NCTC4824_02659): flagellar motor switch protein FliM [K02416]
* fliY (NCTC4824_02658): inhibitor of MCP methylation CheC / FliN fusion protein [K02417]
* motA (NCTC4824_01287): chemotaxis protein MotA [K02556]
* motB (NCTC4824_01288): chemotaxis protein MotB [K02557]
* mcpA_4 (NCTC4824_02893): methyl-accepting chemotaxis sensory transducer [K03406]
* mcpB_6 (NCTC4824_03072): methyl-accepting chemotaxis sensory transducer [K03406]
* yvaQ_2 (NCTC4824_03491): transmembrane receptor taxis protein YvaQ [K03406]
* mcpB_7 (NCTC4824_03698): methyl-accepting chemotaxis protein [K03406]
* cheA (NCTC4824_02647): two-component system, chemotaxis family, sensor kinase CheA [K03407; EC 2.7.13.3]
* cheW_1 (NCTC4824_01790): purine-binding chemotaxis protein CheW [K03408]
* cheW_2 (NCTC4824_02646): purine-binding chemotaxis protein CheW [K03408]
* cheC (NCTC4824_02645): chemotaxis protein CheC [K03410]
* cheD (NCTC4824_02644): chemotaxis protein CheD [K03411; EC 3.5.1.44]
* cheB (NCTC4824_02648): two-component system, chemotaxis family, protein-glutamate methylesterase/glutaminase [K03412; EC 3.1.1.61, 3.5.1.44]
* cheY_1 (NCTC4824_02657): two-component system, chemotaxis family, chemotaxis protein CheY [K03413]
* cheV (NCTC4824_02839): two-component system, chemotaxis family, chemotaxis protein CheV [K03415]
* rbsB_1 (NCTC4824_00983): ribose transport system substrate-binding protein [K10439]
* alsB (NCTC4824_03748): ribose transport system substrate-binding protein [K10439]
* rbsB_3 (NCTC4824_04183): ribose transport system substrate-binding protein [K10439]
